MapMan bin: Carbohydrate metabolism > nucleotide sugar biosynthesis > UDP-D-galacturonic acid biosynthesis
Species: Solanum lycopersicum
Database: MapMan bin assignment (PLAZA 5.0)
Identifier: 3.13.4
Parent bin: Carbohydrate metabolism > nucleotide sugar biosynthesis
Child terms with annotated genes: Carbohydrate metabolism > nucleotide sugar biosynthesis > UDP-D-galacturonic acid biosynthesis > UDP-D-glucuronic acid 4-epimerase (9); Carbohydrate metabolism > nucleotide sugar biosynthesis > UDP-D-galacturonic acid biosynthesis > salvage biosynthesis (2)

Carbohydrate metabolism > nucleotide sugar biosynthesis > UDP-D-galacturonic acid biosynthesis > UDP-D-glucuronic acid 4-epimerase (9):
LOC101245594, LOC101250671, LOC101251855, LOC101256973, LOC101257677, LOC101265133, LOC101266358, Solyc01g091200.4, Solyc09g092330.3

Carbohydrate metabolism > nucleotide sugar biosynthesis > UDP-D-galacturonic acid biosynthesis > salvage biosynthesis (2):
- LOC101250610 (galacturonokinase)
- Solyc09g031880.3
